AMP biosynthesis via de novo pathway in Acrocarpospora macrocephala

Class: Purine metabolism. Proteins placed by automatic annotation (unreviewed entries).

Sub-pathway: AMP from IMP
Step 1 of 2: adenylosuccinate synthase (EC 6.3.4.4). Genes: purA_1 (Amac_001220, A0A5M3WBV3), purA_2 (Amac_077860, A0A5M3X285)
  IMP + L-aspartate + GTP = N(6)-(1,2-dicarboxyethyl)-AMP + GDP + phosphate + 2 H(+) [RHEA:15753]
Step 2 of 2: adenylosuccinate lyase (EC 4.3.2.2). Genes: Amac_041450 (A0A5M3WWL1)
  (2S)-2-[5-amino-1-(5-phospho-beta-D-ribosyl)imidazole-4-carboxamido]succinate = 5-amino-1-(5-phospho-beta-D-ribosyl)imidazole-4-carboxamide + fumarate [RHEA:23920]
  N(6)-(1,2-dicarboxyethyl)-AMP = fumarate + AMP [RHEA:16853]
